L-methionine biosynthesis via salvage pathway in Tistlia consotensis USBA 355

Class: Amino-acid biosynthesis. Proteins placed by automatic annotation (unreviewed entries).

Sub-pathway: S-methyl-5-thio-alpha-D-ribose 1-phosphate from S-methyl-5'-thioadenosine (phosphorylase route)
Step 1 of 1: S-methyl-5'-thioadenosine phosphorylase (EC 2.4.2.28). Genes: mtnP (SAMN05428998_11699, A0A1Y6C582)
  S-methyl-5'-thioadenosine + phosphate = 5-(methylsulfanyl)-alpha-D-ribose 1-phosphate + adenine [RHEA:11852]

Sub-pathway: L-methionine from S-methyl-5-thio-alpha-D-ribose 1-phosphate
Step 1 of 6: S-methyl-5-thioribose-1-phosphate isomerase (EC 5.3.1.23). Genes: mtnA (SAMN05428998_11698, A0A1Y6C583)
  5-(methylsulfanyl)-alpha-D-ribose 1-phosphate = 5-(methylsulfanyl)-D-ribulose 1-phosphate [RHEA:19989]
  5-deoxy-alpha-D-ribose 1-phosphate = 5-deoxy-D-ribulose 1-phosphate [RHEA:61296]
